L-proline degradation into L-glutamate in Jiella endophytica

Class: Amino-acid degradation. Proteins placed by automatic annotation (unreviewed entries).

Sub-pathway: L-glutamate from L-proline
Step 2 of 2: L-glutamate gamma-semialdehyde dehydrogenase (EC 1.2.1.88); proline dehydrogenase (EC 1.5.5.2). Genes: putA (E3C22_23555, A0A4Y8R928)
  L-glutamate 5-semialdehyde + NAD(+) + H2O = L-glutamate + NADH + 2 H(+) [RHEA:30235]
  L-proline + a quinone = (S)-1-pyrroline-5-carboxylate + a quinol + H(+) [RHEA:23784]
